Glycolysis in Spirosoma taeanense

Class: Carbohydrate degradation. Proteins placed by automatic annotation (unreviewed entries).

Sub-pathway: D-glyceraldehyde 3-phosphate and glycerone phosphate from D-glucose
Step 2 of 4: glucose-6-phosphate isomerase (EC 5.3.1.9). Genes: pgi (HNV11_15585, A0A6M5YBR2)
  alpha-D-glucose 6-phosphate = beta-D-fructose 6-phosphate [RHEA:11816]
Step 3 of 4: 6-phosphofructokinase (EC 2.7.1.11). Genes: pfkA (HNV11_17785, A0A6M5YAT5)
  beta-D-fructose 6-phosphate + ATP = beta-D-fructose 1,6-bisphosphate + ADP + H(+) [RHEA:16109]
Step 4 of 4: fructose-bisphosphate aldolase (EC 4.1.2.13). Genes: fbaA (HNV11_06680, A0A6M5Y6Q4)
  beta-D-fructose 1,6-bisphosphate = D-glyceraldehyde 3-phosphate + dihydroxyacetone phosphate [RHEA:14729]

Sub-pathway: D-glyceraldehyde 3-phosphate from glycerone phosphate
Step 1 of 1: triose-phosphate isomerase (EC 5.3.1.1). Genes: tpiA (HNV11_21605, A0A6M5YCG4)
  D-glyceraldehyde 3-phosphate = dihydroxyacetone phosphate [RHEA:18585]

Sub-pathway: pyruvate from D-glyceraldehyde 3-phosphate
Step 2 of 5: phosphoglycerate kinase (EC 2.7.2.3). Genes: pgk (HNV11_05840, A0A6M5Y2W2)
  (2R)-3-phosphoglycerate + ATP = (2R)-3-phospho-glyceroyl phosphate + ADP [RHEA:14801]
Step 3 of 5: phosphoglycerate mutase (2,3-diphosphoglycerate-dependent) (EC 5.4.2.11); phosphoglycerate mutase (2,3-diphosphoglycerate-independent) (EC 5.4.2.12). Genes: gpmI (HNV11_03775, A0A6M5Y450)
  (2R)-2-phosphoglycerate = (2R)-3-phosphoglycerate [RHEA:15901]
Step 4 of 5: phosphopyruvate hydratase (EC 4.2.1.11). Genes: eno (HNV11_03790, A0A6M5Y1E7)
  (2R)-2-phosphoglycerate = phosphoenolpyruvate + H2O [RHEA:10164]
Step 5 of 5: pyruvate kinase (EC 2.7.1.40). Genes: pyk (HNV11_18145, A0A6M5YB08)
  pyruvate + ATP = phosphoenolpyruvate + ADP + H(+) [RHEA:18157]
